One subsystem of EMBL GEMs Pseudomonas citronellolis SJTE 3, a genome-scale metabolic model of Pseudomonas citronellolis SJTE 3: 4 reactions and 4 genes.
The model file names no subsystems; reactions are grouped by the subsystem or pathway that their identifiers have in BiGG, VMH, KEGG or MetaCyc, so a group may be only a fragment of its pathway.

reaction | equation | compartment | EC | gene rule | PMID
Glyoxalate carboligase | 2 Glyoxylate + H+ → 2-Hydroxy-3-oxopropanoate + CO2 | cytosol | 4.1.1.47 | WP_043317245.1 | -
Glycerate kinase | ATP + (R)-Glycerate → 3-Phospho-D-glycerate + ADP + H+ | cytosol | 2.7.1.31 | WP_021263240.1 | -
Glycolate dehydrogenase (NAD) | Glyoxylate + H+ + Nicotinamide adenine dinucleotide - reduced → Glycolate + Nicotinamide adenine dinucleotide | cytosol | 1.1.1.79 | PcP3B5_RS21705 or WP_043271648.1 | -
Glycolate dehydrogenase (NADP) | Glyoxylate + H+ + Nicotinamide adenine dinucleotide phosphate - reduced → Glycolate + Nicotinamide adenine dinucleotide phosphate | cytosol | 1.1.1.79 | PcP3B5_RS21705 or WP_043271648.1 | -

Subsystem: Glyoxylate Metabolism